Organism: Vitis vinifera
Source: GrapeCyc enzyme list, placed on PMN pathways by enzyme name (computationally predicted pathway/genome database)

Steps:
1. H2O + L-arginine => urea + L-ornithine (EC 3.5.3.1)
   enzyme: arginase, encoded by Vitvi15g00694
2. L-ornithine + 2-oxoglutarate => L-glutamate + L-glutamate 5-semialdehyde (EC 2.6.1.13)
   enzyme: ornithine aminotransferase, encoded by Vitvi10g00835
3. L-glutamate 5-semialdehyde + H2O + NAD+ => L-glutamate + NADH + 2 H+ (EC 1.2.1.88)
   no enzyme is linked to this step in the database

Genes (2): Vitvi15g00694, Vitvi10g00835

Pathway name: L-arginine degradation I (arginase pathway)

Identifier: ARGASEDEG-PWY
Synonyms: L-arginase degradative pathway; L-glutamate biosynthesis
Pathway class: L-arginine Degradation; L-glutamate Biosynthesis
Evidence in the reference record: computational

Summary (from the reference record of this pathway):
General Background Arginase-mediated L-arginine degradation is widely distributed in the biosphere, and is found in all primary kingdoms [PMID 8759304]. The first step in this process, catalyzed by the enzyme arginase, is the hydrolysis of L-arginine to form L-ornithine and urea. There are many variations of the arginase pathway, since the fate of the products of the arginase reaction may be different in different organisms. Variants of arginase-based L-arginine-degradation pathways include arginine degradation I (arginase pathway), arginine degradation VI (arginase 2 pathway), and arginine degradation VII (arginase 3 pathway). About This Pathway This variant is the "classical" arginase pathway, having the widest distribution. The pathway is found in mammals as well as many bacteria. In this pathway L-arginine is converted into L-glutamate in a series of three steps; following the initial step, catalyzed by arginase, L-ornithine is converted to L-glutamate γ-semialdehyde by ornithine aminotransferase (OAT). L-glutamate γ-semialdehyde undergoes a spontaneous conversion to (S)-1-pyrroline-5-carboxylate, which is then converted in the third step, catalyzed by Δ-1-pyrroline-5-carboxylate dehydrogenase, to L-glutamate. In a subsequent step glutamate dehydrogenase (GDH) removes the amino group from L-glutamate, generating 2-oxoglutarate, which is fed to the TCA cycle (see glutamate degradation I). Such conversion into L-glutamate is a common route for the degradation of amino acids, including L-glutamine, L-histidine, and L-proline (see the pathways glutamine degradation I, histidine degradation I and proline degradation). In mammals, the enzymes catalyzing the reactions of this pathway are present in the mitochondrial matrix. There are two isoforms of mammalian arginases - a mitochondrial form, including the humane arginase type 2, and a cytosolic form, which includes the human arginase type 1. The cytosolic arginases, however, are believed to be involved mostly in the urea cycle (see urea cycle) [PMID 6408859], although this notion has been questioned [PMID 15050972]. Human arginases were found in many tissues, including kidney and prostate, brain, skeletal muscle, placenta, lung, mammary gland, macrophage, uterus, testis, and gut [PMID 9256072, 15050972]. In prokaryotes, this pathway is used for the catabolism of L-arginine as either a carbon or a nitrogen source. Arginases have been detected in and characterized from several species, including bacilii [PMID 2029528, 7540694], agrobacteria [PMID 3758074, 3957872], cyanobacteria [PMID 100070, 10648527], Proteus spp. [PMID 4579440], Thermus aquaticus [PMID 64178], and mycobacteria [PMID 13192096]. However, in most of these cases the fate of L-ornithine is not known [PMID 3534538]. In some cases L-arginine can can be utilized by the organism as both carbon and nitrogen source, while in others it is used only as a nitrogen source. In addition, some organisms possess the enzyme urease, which converts the urea formed by arginase into carbon monoxide and ammonia, a favorite nitrogen source. In some strains, such as Bacillus licheniformis, the pathway is subject to strong catabolite repression during growth on glucose [PMID 5674049]. In some strains, the pathway is also subject to nitrogen catabolite repression. Such regulation is species specific and is not universal [PMID 6124533]. Although this pathway was not originally believed to act in plants, later studies provided evidence for its existence [PMID 18419821, 18621980]. For example, in Pinus sylvestris (Scots pine), this pathway appears to be required to provide the glutamate that is needed for glutamine biosynthesis during the early stages of seed germination [PMID 18621980]. However, further work will be required to determine if this is the only pathway that operates in plants, or whether additional pathways such as arginine degradation VI (arginase 2 pathway) can also contribute to arginine degradation [PMID 18419821, 9576796].
